AMP biosynthesis via salvage pathway in Nocardioides guangzhouensis

Class: Purine metabolism. Proteins placed by automatic annotation (unreviewed entries).

Sub-pathway: AMP from ADP
Step 1 of 1: adenylate kinase (EC 2.7.4.3). Genes: adk (EKO23_22260, A0A4Q4Z5L9), adk (EKO23_14705, A0A4Q4ZA54)
  AMP + ATP = 2 ADP [RHEA:12973]

Sub-pathway: AMP from adenine
Step 1 of 1: adenine phosphoribosyltransferase (EC 2.4.2.7). Genes: apt (EKO23_23200, A0A4Q4Z353)
  AMP + diphosphate = 5-phospho-alpha-D-ribose 1-diphosphate + adenine [RHEA:16609]
